Guanine degradation in Candidatus Pantoea soli

Class: Purine metabolism. Proteins placed by automatic annotation (unreviewed entries).

Sub-pathway: xanthine from guanine
Step 1 of 1: guanine deaminase (EC 3.5.4.3). Genes: guaD (D8B20_08610, A0A518XCL6)
  guanine + H2O + H(+) = xanthine + NH4(+) [RHEA:14665]
